D-mannose degradation

Organism: Zea mays Ki11
Source: MaizeGDB_E2P2_Ki11 E2P2 pathway table (computationally predicted pathway/genome database)

Reaction steps:
1. an [HPr protein]-Nπ-phospho-L-histidine [in] + D-mannopyranose [out] => D-mannopyranose 6-phosphate [in] + an [HPr]-L-histidine [in] (EC 2.7.1.191; TRANS-RXN-165; location: inner membrane (sensu Gram-negative Bacteria))
   no enzyme is linked to this step in the database
2. D-mannopyranose 6-phosphate <=> β-D-fructofuranose 6-phosphate (EC 5.3.1.8; MANNPISOM-RXN)
   enzyme: mannose-6-phosphate isomerase, encoded by Zm00030ab125620, Zm00030ab167450, Zm00030ab231370, Zm00030ab337360

Genes (4): Zm00030ab125620, Zm00030ab167450, Zm00030ab231370, Zm00030ab337360

Identifier: MANNCAT-PWY
Pathway class: D-Mannose-Degradation
Linked pathways: β-D-fructofuranose 6-phosphate -> glycolysis II (from fructose 6-phosphate)
Evidence in the reference record: experimental

Summary (from the reference record of this pathway):
Note: The existence of this pathway has been computationally predicted in more than one plant species. The set of predicted target species can be identified by clicking on the computer icon in the upper right corner of the pathway page and reading the CURATOR11 references. Preliminary reviews by PMN curators, based on various criteria, indicate that the pathway might be relevant in the predicted target species. Nevertheless, experimental evidence to support the existence of this pathway in these species was not found through a literature scan. General Information: There is no convincing evidence for the occurence of free mannose in plants other than during the breakdown of reserve mannans of seeds and the storage mannans of certain vegetative organs. Release of free mannose from storage polymers requires the cooperative activity of α-glycosidases, β-mannanases and β-mannosidases (for review, see ). Nevertheless, D-mannose is a common constituent of carbohydrates and glycoproteins in the cell wall. Following a study of two hexokinases (HKs) in spinach (hexokinases I and II), which were shown to have very low apparent Km values for mannose and high mannokinase activity, it was postulated that those enzymes might contribute to an apparent lack of free mannose in green leaves. In general, mannose is transported into the cell and phosphorylated by HK with an efficiency comparable to glucose. However, the metabolism of α-D-mannose 6-phosphate by either hexose phosphate isomerase (as depicted in this pathway; EC 5.3.1.8) or hexose-6-phosphate dehydrogenase is inefficient (for review, see [PMID 7827498]).
